Organism: Maribacter litoralis. Proteins placed by automatic annotation (unreviewed entries).

Member: mannonate dehydratase (EC 4.2.1.8). Genes: uxuA (MARI151_50015, A0A653U6H7)
  D-mannonate = 2-dehydro-3-deoxy-D-gluconate + H2O [RHEA:20097]
Member: glucuronate isomerase (EC 5.3.1.12). Genes: uxaC (MARI151_50001, A0A653U3F0)
  aldehydo-D-galacturonate = keto-D-tagaturonate [RHEA:27702]
  D-glucuronate = D-fructuronate [RHEA:13049]

Pathway: pentose and glucuronate interconversion (carbohydrate metabolism) in Maribacter litoralis.
